One subsystem of EMBL GEMs Nonomuraea coxensis DSM 45129, a genome-scale metabolic model of Nonomuraea coxensis DSM 45129: 10 reactions and 18 genes.
The model file names no subsystems; reactions are grouped by the subsystem or pathway that their identifiers have in BiGG, VMH, KEGG or MetaCyc, so a group may be only a fragment of its pathway.

1. D-serine dehydrogenase
   NADP+ + D-Serine <-> 2-Aminomalonate semialdehyde + H+ + NADPH  (cytosol)
   Genes: WP_020544666.1

2. L-serine dehydrogenase, EC 1.1.1.276
   NADP+ + L-Serine <-> 2-Aminomalonate semialdehyde + H+ + NADPH  (cytosol)
   Genes: WP_020544666.1 or WP_026215051.1

3. Glycerate kinase, EC 2.7.1.31
   ATP + (R)-Glycerate -> D-Glycerate 2-phosphate + ADP + H+  (cytosol)
   Genes: WP_033408389.1

4. Phosphoglycerate dehydrogenase, EC 1.1.1.95
   3-Phospho-D-glycerate + NAD+ -> 3-Phosphohydroxypyruvate + H+ + NADH  (cytosol)
   Genes: WP_020540055.1 or WP_020543924.1 or WP_020543995.1 or WP_085996010.1

5. Phosphoserine transaminase, EC 2.6.1.52
   3-Phosphohydroxypyruvate + L-Glutamate -> 2-Oxoglutarate + O-Phospho-L-serine  (cytosol)
   Genes: WP_020544847.1

6. Phosphoserine phosphatase (L-serine), EC 3.1.3.3
   H2O + O-Phospho-L-serine -> Phosphate + L-Serine  (cytosol)
   Genes: WP_020542584.1 or WP_020542630.1 or WP_020545184.1

7. Glycine hydroxymethyltransferase, reversible, EC 2.1.2.1
   L-Serine + 5,6,7,8-Tetrahydrofolate <-> Glycine + H2O + 5,10-Methylenetetrahydrofolate  (cytosol)
   Genes: WP_020540746.1 or WP_020546693.1

8. Glycine C-acetyltransferase, EC 2.3.1.37
   Acetyl-CoA + Glycine <-> L-2-Amino-3-oxobutanoate + CoA  (cytosol)
   Genes: WP_020543638.1

9. L-serine deaminase, EC 4.3.1.19
   L-Serine -> Ammonium + Pyruvate  (cytosol)
   Genes: WP_020546297.1 or WP_020546608.1

10. L-threonine dehydrogenase, EC 1.1.1.103
   NAD+ + L-Threonine -> L-2-Amino-3-oxobutanoate + H+ + NADH  (cytosol)
   Genes: WP_020539906.1 or WP_020543637.1

Genes: WP_020544666.1, WP_020540746.1, WP_020546693.1, WP_020543638.1, WP_033408389.1, WP_026215051.1, WP_020540055.1, WP_020543924.1, WP_020543995.1, WP_085996010.1, WP_020544847.1, WP_020542584.1, WP_020542630.1, WP_020545184.1, WP_020546297.1, WP_020546608.1, WP_020539906.1, WP_020543637.1

Subsystem: Glycine and Serine Metabolism